Organism: Carica papaya
Source: PapayaCyc enzyme list, placed on PMN pathways by enzyme name (computationally predicted pathway/genome database)

Steps:
1. phosphoenolpyruvate + D-erythrose 4-phosphate + H2O => 3-deoxy-D-arabino-heptulosonate 7-phosphate + phosphate (EC 2.5.1.54)
   enzyme: 3-deoxy-7-phosphoheptulonate synthase, encoded by EVM.TU.SUPERCONTIG_209.38, EVM.TU.SUPERCONTIG_36.162, EVM.TU.SUPERCONTIG_98.32, EVM.TU.SUPERCONTIG_98.33, EVM.TU.SUPERCONTIG_55.86
2. 3-deoxy-D-arabino-heptulosonate 7-phosphate => 3-dehydroquinate + phosphate (EC 4.2.3.4)
   enzyme: 3-dehydroquinate synthase, encoded by EVM.TU.SUPERCONTIG_6.286
3. 3-dehydroquinate => H2O + 3-dehydroshikimate (EC 4.2.1.10)
   enzyme: 3-dehydroquinate dehydratase, encoded by EVM.TU.SUPERCONTIG_16.98
4. H+ + 3-dehydroshikimate + NADPH => shikimate + NADP+ (EC 1.1.1.25)
   enzyme: shikimate dehydrogenase, encoded by EVM.TU.SUPERCONTIG_16.98
5. shikimate + ATP => H+ + shikimate 3-phosphate + ADP (EC 2.7.1.71)
   enzyme: shikimate kinase, encoded by EVM.TU.SUPERCONTIG_191.4
6. shikimate 3-phosphate + phosphoenolpyruvate => 5-enolpyruvoyl-shikimate 3-phosphate + phosphate (EC 2.5.1.19)
   enzyme: 3-phosphoshikimate 1-carboxyvinyltransferase, encoded by EVM.TU.SUPERCONTIG_18.106
7. 5-enolpyruvoyl-shikimate 3-phosphate => phosphate + chorismate (EC 4.2.3.5)
   enzyme: chorismate synthase, encoded by EVM.TU.SUPERCONTIG_53.71

Genes (10): EVM.TU.SUPERCONTIG_209.38, EVM.TU.SUPERCONTIG_36.162, EVM.TU.SUPERCONTIG_98.32, EVM.TU.SUPERCONTIG_98.33, EVM.TU.SUPERCONTIG_55.86, EVM.TU.SUPERCONTIG_6.286, EVM.TU.SUPERCONTIG_16.98, EVM.TU.SUPERCONTIG_191.4, EVM.TU.SUPERCONTIG_18.106, EVM.TU.SUPERCONTIG_53.71

Pathway name: chorismate biosynthesis I

Identifier: ARO-PWY
Synonyms: aromatic amino acid biosynthesis; shikimate pathway
Pathway class: Chorismate Biosynthesis
Sub-pathways: chorismate biosynthesis from 3-dehydroquinate; 3-dehydroquinate biosynthesis I
Linked pathways: D-erythrose 4-phosphate -> pentose phosphate pathway (non-oxidative branch)
Evidence in the reference record: computational

Summary (from the reference record of this pathway):
Chorismate is an important intermediate that leads to the biosyntrhesis of several essential metabolites, including the aromatic amino acids L-phenylalanine, L-tyrosine and L-tryptophan, vitamins E and K, ubiquinone and certain siderophores [PMID 4200844, 2279393]. In this pathway, which is often referred to as the shikimate pathway, chorismate is synthesized from the central metabolite D-erythrose 4-phosphate. The pathway is found in prokaryotes (mostly bacteria) and several eukaryotes, including ascomycete fungi, apicomplexans, plants and algae [PMID 16963634]. The presence of the pathway in many parasites and pathogens, but not in metazoa, makes it a prime drug target [PMID 17348836]. The broad-spectrum systemic herbicide glyphosate, which is used to kill weeds (known best under the tradename Roundup) is an inhibitor of the enzyme 5-enolpyruvylshikimate-3-phosphate synthase (EC 2.5.1.19), which catalyzes a reaction in the pathway (the condensation of shikimate 3-phosphate and phosphoenolpyruvate to form 5-enolpyruvoyl-shikimate 3-phosphate). The organization and structure of the shikimate pathway enzymes varies between taxonomic groups [PMID 2824247], with a differential distribution of fused genes. In most prokaryotes the seven shikimate pathway enzymes are encoded as separate polypeptides. The plant enzymes (which are nucleus encoded, but assumed to function within the plastid) are also encoded as separate polypeptides, with the exception of AroD and AroE that have fused to a single bifunctional polypeptide. In contrast, all fungi, as well as the apicomplexan Toxoplasma gondii, possess a pentafunctional supergene which includes conserved domains homologous to the genes (in fusion order) AroB, AroA, AroL/K, AroD, and AroE [PMID 2825635, 14711585]. In Escherichia coli, the first reaction in the pathway is catalyzed by three separate enzymes, each of which is subject to feedback inhibition by one of the three amino acids that are synthesized from chorismate - L-phenylalanine, L-tyrosine and L-tryptophan. The enzyme subject to regulation by tryptophan (encoded by aroH) cannot be inhibited more than 60 percent, ensuring that sufficient enzymatic activity is present to permit synthesis of the other four metabolites synthesized from chorismate even in the presence of all three amino acids.
